One subsystem of 9755 (GEMsforTrophicLevels), a genome-scale metabolic model of Physeter macrocephalus: 35 reactions and 45 genes.

reaction | equation | compartment | EC | gene rule | PMID
HMR_1568 | acetaldehyde + H2O + NAD+ -> acetate + 2 H+ + NADH | cytosol | 1.2.1.4, 1.2.1.5 | ALDH3A1 or ALDH1A3 or ALDH3B1 or ENSPCTG00005014156 | 11790142, 2060039, 2549038, 4387261, 8155713, 8328987
HMR_4087 | malate + NAD+ -> CO2 + NADH + pyruvate | mitochondria | 1.1.1.38, 1.1.1.39 | ME3 or ME2 | 15989682, 16171388, 4407365, 4778267, 7757881, 8106447
HMR_4143 | ATP + HCO3- + pyruvate -> ADP + H+ + OAA + Pi | mitochondria | 6.4.1.1 | PC | 12437512, 7918683
HMR_4103 | GTP + OAA -> CO2 + GDP + PEP | mitochondria | 4.1.1.32 | PCK2 | 11851336, 14505680, 728402, 8325643, 8645161
HMR_4280 | H+ + NADH + pyruvate <-> L-lactate + NAD+ | mitochondria | 1.1.1.27 | LOC102976495 or UEVLD | 12042361, 17045662, 7449128, 9927705, 18253497
HMR_4089 | malate + NADP+ -> CO2 + NADPH + pyruvate | cytosol | 1.1.1.38, 1.1.1.40 | RWDD2A or ME1 | 15989682, 16171388, 1935931, 4407365, 4778267, 7757881, 8106447
HMR_8512 | D-lactate + NAD+ <-> H+ + NADH + pyruvate | cytosol | 1.1.2.4 | LDHD | -
HMR_4091 | malate + NADP+ -> CO2 + NADPH + pyruvate | mitochondria | 1.1.1.38, 1.1.1.40 | ME3 or ME2 | 15989682, 16171388, 1935931, 4407365, 4778267, 7757881, 8106447
HMR_4093 | acetyl-CoA + H2O -> acetate + CoA + H+ | cytosol | 3.1.2.1 | ACOT12 | 11322891, 12545200, 16951743, 34392, 6151837, 7696329
HMR_4095 | acetyl-CoA + H2O -> acetate + CoA + H+ | mitochondria | 3.1.2.1 | ACOT12 | 11322891, 12545200, 16951743, 34392, 6151837, 7696329
HMR_8498 | acetone + H+ + NADPH + O2 -> H2O + hydroxyacetone + NADP+ | cytosol | - | ENSPCTG00005019703 or LOC102993260 | -
HMR_8499 | H+ + hydroxyacetone + NADPH + O2 -> 2 H2O + methylglyoxal + NADP+ | cytosol | - | ENSPCTG00005019703 or LOC102993260 | -
HMR_3853 | GSH + methylglyoxal -> (R)-S-lactoylglutathione | cytosol | 4.4.1.5 | GLOD4 or GLO1 | -
HMR_3857 | (R)-S-lactoylglutathione + H2O -> D-lactate + GSH + H+ | cytosol | 3.1.2.6 | HAGH or HAGHL | -
(R)-Lactate:Ferricytochrome-C 2-Oxidoreductase | D-lactate [cytosol] + 2 ferricytochrome C [mitochondria] -> 2 ferrocytochrome C [mitochondria] + 2 H+ [cytosol] + pyruvate [cytosol] | several | 1.1.2.4 | LDHD or CYB5D1 | -
HMR_8502 | (R)-S-lactoylglutathione + H+ + NADH <-> D-lactaldehyde + GSH + NAD+ | cytosol | 1.1.1.1 | ADH5 or ENSPCTG00005004113 or ENSPCTG00005004127 or LOC102987348 or ADH7 or ADHFE1 | -
HMR_8504 | D-lactaldehyde + H2O + NAD+ -> D-lactate + 2 H+ + NADH | cytosol | 1.2.1.3 | ALDH7A1 or ENSPCTG00005004388 or ALDH3A2 or ALDH2 or ALDH1B1 | -
HMR_8509 | D-lactaldehyde + H+ + NADPH -> NADP+ + propane-1,2-diol | cytosol | 1.1.1.21, 1.1.1.2 | AKR1B1 or LOC102977687 or AKR1A1 | -
HMR_8507 | NAD+ + propane-1,2-diol -> D-lactaldehyde + H+ + NADH | cytosol | - | ADH5 or ENSPCTG00005004113 or ENSPCTG00005004127 or LOC102987348 or ADH7 or ADHFE1 or PTGR3 | -
HMR_8508 | NAD+ + propane-1,2-diol -> H+ + lactaldehyde + NADH | cytosol | - | ADH5 or ENSPCTG00005004113 or ENSPCTG00005004127 or LOC102987348 or ADH7 or ADHFE1 or PTGR3 | -
Propane-1, 2-Diol:NAD+ 1-Oxidoreductase | H+ + lactaldehyde + NADPH -> NADP+ + propane-1,2-diol | cytosol | 1.1.1.21 | AKR1B1 | -
HMR_8503 | H2O + lactaldehyde + NAD+ -> 2 H+ + L-lactate + NADH | cytosol | 1.2.1.4, 1.2.1.5 | ALDH7A1 or ENSPCTG00005004388 or ALDH3A2 or ALDH3A1 or ALDH1A3 or ALDH3B1 or ENSPCTG00005014156 | -
HMR_8514 | 2 ferricytochrome C [mitochondria] + L-lactate [cytosol] -> 2 ferrocytochrome C [mitochondria] + 2 H+ [cytosol] + pyruvate [cytosol] | several | 1.1.2.4 | LDHD or CYB5D1 | -
HMR_3854 | H+ + methylglyoxal + NADH -> lactaldehyde + NAD+ | cytosol | 1.1.1.21 | AKR1B1 | -
HMR_8497 | H+ + methylglyoxal + NADPH -> hydroxyacetone + NADP+ | cytosol | 1.1.1.21, 1.1.1.2 | AKR1B1 or LOC102977687 or AKR1A1 | -
HMR_8500 | H+ + hydroxyacetone + NADPH -> NADP+ + propane-1,2-diol | cytosol | 1.1.1.21, 1.1.1.2 | AKR1B1 or LOC102977687 or AKR1A1 | -
HMR_8501 | H+ + methylglyoxal + NADPH -> D-lactaldehyde + NADP+ | cytosol | 1.1.1.79, 1.1.1.81 | LOC102974196 | -
HMR_8506 | H2O + lactaldehyde + NAD+ -> 2 H+ + L-lactate + NADH | mitochondria | 1.2.1.3 | ALDH7A1 or ENSPCTG00005004388 or ALDH3A2 or ALDH2 or ALDH1B1 | -
HMR_8511 | (R)-S-lactoylglutathione + H2O -> D-lactate + GSH + H+ | mitochondria | 3.1.2.6 | HAGH or HAGHL | -
HMR_8516 | DHAP -> methylglyoxal + Pi | cytosol | - | AUH | -
HMR_8517 | GAP -> methylglyoxal + Pi | cytosol | 4.2.3.3 | - | -
Lactaldehyde Dehydrogenase, Mitochondrial | H2O + NAD+ + D-lactaldehyde -> D-lactate + 2 H+ + NADH | mitochondria | 1.2.1.3 | ALDH2 or ALDH4A1 or ALDH1B1 or ALDH5A1 or ALDH18A1 or ALDH6A1 | 15987839, 2296157, 6487654
(S)-Malate:FAD oxidoreductase | FAD + malate <-> FADH2 + OAA | cytosol | 1.1.5.4 | - | -
HMR_4101 | GTP + OAA -> CO2 + GDP + PEP | cytosol | 4.1.1.32 | PCK1 | 11851336, 14505680, 728402, 8325643, 8645161
HMR_4193 | CDP + H+ + PEP -> CTP + pyruvate | cytosol | 2.7.1.40 | PKM or PKLR | 1009117, 7154942

Genes: ALDH3A1, ALDH1A3, ALDH3B1, ENSPCTG00005014156, GLOD4, GLO1, AKR1B1, HAGH, HAGHL, LDHD, CYB5D1, ME3, ME2, RWDD2A, ME1, ACOT12, PCK1, PCK2, PC, PKM, PKLR, LOC102977687, AKR1A1, ENSPCTG00005019703, LOC102993260, LOC102974196, ADH5, ENSPCTG00005004113, ENSPCTG00005004127, LOC102987348, ADH7, ADHFE1, ALDH7A1, ENSPCTG00005004388, ALDH3A2, ALDH2, ALDH1B1, PTGR3, AUH, LOC102976495, UEVLD, ALDH4A1, ALDH5A1, ALDH18A1, ALDH6A1

Subsystem: Pyruvate metabolism